Organism: Mycobacterium simulans. Proteins placed by automatic annotation (unreviewed entries).

Member: glucose-1-phosphate adenylyltransferase (EC 2.7.7.27). Genes: glgC (MSIMFB_01782, A0A7Z7IIU5)
  alpha-D-glucose 1-phosphate + ATP + H(+) = ADP-alpha-D-glucose + diphosphate [RHEA:12120]

Pathway: capsule polysaccharide biosynthesis (capsule biogenesis) in Mycobacterium simulans.
